Carbohydrate-Binding Module family CBM67

CAZy family.
Activities in Family: Fujimoto et al. [PMID : 23486481] disclosed the L-rhamnose binding activity and 3-D structure of the CBM67 of Streptomyces avermitilis α-L-rhamnosidase (SaRha78A);
Note: Created after Fujimoto et al. (2013) J. Biol. Chem. [PMID : 23486481]